Membrane Lipid Metabolism in Actinomyces ruminicola KPR 7B
Subsystem of EMBL GEMs Actinomyces ruminicola KPR 7B, a genome-scale metabolic model of Actinomyces ruminicola KPR 7B. It holds 12 reactions and 1 gene.
The model file names no subsystems; reactions are grouped by the subsystem or pathway that their identifiers have in BiGG, VMH, KEGG or MetaCyc, so a group may be only a fragment of its pathway.

1. Acetyl-CoA C-acyltransferase (hexanoyl-CoA) (r) (ACACT3r), EC 2.3.1.9
   Acetyl-CoA + Hexanoyl-CoA (n-C6:0CoA) ⇌ 3-Oxooctanoyl-CoA + CoA  (cytosol)

2. Acetyl-CoA carboxylase (ACCOAC), EC 6.4.1.2
   Acetyl-CoA + ATP + Bicarbonate → ADP + H+ + Malonyl-CoA + Phosphate  (cytosol)

3. Malonyl-CoA-ACP transacylase (MCOATA), EC 2.3.1.86
   Acyl carrier protein + Malonyl-CoA ⇌ CoA + Malonyl-[acyl-carrier protein]  (cytosol)

4. Beta-ketoacyl-ACP synthase (KAS14), EC 2.3.1.86
   Acetyl-ACP + H+ + Malonyl-[acyl-carrier protein] → Acyl carrier protein + Acetoacetyl-ACP + CO2  (cytosol)
   Genes: WP_092612118.1

5. Acetyl-CoA ACP transacylase (ACOATA), EC 2.3.1.86
   Acyl carrier protein + Acetyl-CoA ⇌ Acetyl-ACP + CoA  (cytosol)
   Genes: WP_092612118.1

6. Beta-ketoacyl-ACP synthase (2) (KAS15), EC 2.3.1.180
   Acetyl-CoA + H+ + Malonyl-[acyl-carrier protein] → Acetoacetyl-ACP + CO2 + CoA  (cytosol)
   Genes: WP_092612118.1

7. Malonyl-ACP decarboxylase (MACPD), EC 4.1.1.87
   H+ + Malonyl-[acyl-carrier protein] → Acetyl-ACP + CO2  (cytosol)
   Genes: WP_092612118.1

8. Acyl-CoA dehydrogenase (tetradecanoyl-CoA) (ACOAD6f), EC 1.3.99.3
   FAD + Tetradecanoyl-CoA (n-C14:0CoA) ⇌ FADH2 + Trans-Tetradec-2-enoyl-CoA  (cytosol)

9. 3-hydroxyacyl-CoA dehydratase (3-hydroxytetradecanoyl-CoA) (ECOAH6), EC 4.2.1.74
   (S)-3-Hydroxytetradecanoyl-CoA ⇌ H2O + Trans-Tetradec-2-enoyl-CoA  (cytosol)

10. Acyl-CoA dehydrogenase (octadecanoyl-CoA) (ACOAD8f)
   FAD + Stearoyl-CoA (n-C18:0CoA) ⇌ FADH2 + Trans-Octadec-2-enoyl-CoA  (cytosol)

11. 3-cis-2-trans-enoyl-CoA isomerase (CTECOAI8), EC 5.3.3.8
   Octadecenoyl-CoA (n-C18:1CoA) ⇌ Trans-Octadec-2-enoyl-CoA  (cytosol)

12. 3-hydroxyacyl-CoA dehydrogenase (3-oxotetradecanoyl-CoA) (HACD6), EC 1.1.1.35
   3-Oxotetradecanoyl-CoA + H+ + NADH ⇌ (S)-3-Hydroxytetradecanoyl-CoA + NAD+  (cytosol)